Path2Models BMID000000141944: Biosynthesis of vancomycin group antibiotics
Organism: Magnaporthe oryzae (strain 70-15 / ATCC MYA-4617 / FGSC 8958)
1 reaction and 1 gene.
The model assigns no subsystems; reactions are grouped by the KEGG pathway of their KEGG reaction, so a group may be only a fragment of its pathway. Arrows are two-way because the pipeline did not curate directions.

1. dTDPglucose 4,6-hydro-lyase, EC 4.2.1.46
   H2O + dTDP-4-dehydro-6-deoxy-alpha-D-glucose <-> dTDP-alpha-D-glucose  (intracellular)
   Genes: MGG_06324